Peptidoglycan biosynthesis in Macrococcoides goetzii

Class: Cell wall biogenesis. Proteins placed by automatic annotation (unreviewed entries).

Member: D-alanine--D-alanine ligase (EC 6.3.2.4). Genes: ddl (BFS35_010300, A0A395G704)
  2 D-alanine + ATP = D-alanyl-D-alanine + ADP + phosphate + H(+) [RHEA:11224]
Member: UDP-N-acetylmuramate dehydrogenase (EC 1.3.1.98). Genes: murB (BFS35_008515, A0A395G909)
  UDP-N-acetyl-alpha-D-muramate + NADP(+) = UDP-N-acetyl-3-O-(1-carboxyvinyl)-alpha-D-glucosamine + NADPH + H(+) [RHEA:12248]
Member: glutamate racemase (EC 5.1.1.3). Genes: murI (BFS35_001015, A0A2G5NPF0)
  L-glutamate = D-glutamate [RHEA:12813]
Member: UDP-N-acetylmuramoyl-L-alanine--D-glutamate ligase (EC 6.3.2.9). Genes: murD (BFS35_004635, A0A2G5NN11)
  UDP-N-acetyl-alpha-D-muramoyl-L-alanine + D-glutamate + ATP = UDP-N-acetyl-alpha-D-muramoyl-L-alanyl-D-glutamate + ADP + phosphate + H(+) [RHEA:16429]
Member: UDP-N-acetylmuramoyl-L-alanyl-D-glutamate--L-lysine ligase (EC 6.3.2.7). Genes: murE (BFS35_005245, A0A2G5NMG7)
  UDP-N-acetyl-alpha-D-muramoyl-L-alanyl-D-glutamate + L-lysine + ATP = UDP-N-acetyl-alpha-D-muramoyl-L-alanyl-gamma-D-glutamyl-L-lysine + ADP + phosphate + H(+) [RHEA:17969]
Member: UDP-N-acetylglucosamine 1-carboxyvinyltransferase (EC 2.5.1.7). Genes: murA (BFS35_010500, A0A395G7V7), murA (BFS35_010375, A0A395G887)
  phosphoenolpyruvate + UDP-N-acetyl-alpha-D-glucosamine = UDP-N-acetyl-3-O-(1-carboxyvinyl)-alpha-D-glucosamine + phosphate [RHEA:18681]
Member: UDP-N-acetylmuramate--L-alanine ligase (EC 6.3.2.8). Genes: murC (BFS35_000450, A0A2G5NQC3)
  UDP-N-acetyl-alpha-D-muramate + L-alanine + ATP = UDP-N-acetyl-alpha-D-muramoyl-L-alanine + ADP + phosphate + H(+) [RHEA:23372]
Member: UDP-N-acetylmuramoyl-tripeptide--D-alanyl-D-alanine ligase (EC 6.3.2.10). Genes: murF (BFS35_010295, A0A395G7R2)
  D-alanyl-D-alanine + UDP-N-acetyl-alpha-D-muramoyl-L-alanyl-gamma-D-glutamyl-meso-2,6-diaminopimelate + ATP = UDP-N-acetyl-alpha-D-muramoyl-L-alanyl-gamma-D-glutamyl-meso-2,6-diaminopimeloyl-D-alanyl-D-alanine + ADP + phosphate + H(+) [RHEA:28374]
Member: phospho-N-acetylmuramoyl-pentapeptide-transferase (EC 2.7.8.13). Genes: mraY (BFS35_004640, A0A2G5NMP9)
  UDP-N-acetyl-alpha-D-muramoyl-L-alanyl-gamma-D-glutamyl-meso-2,6-diaminopimeloyl-D-alanyl-D-alanine + di-trans,octa-cis-undecaprenyl phosphate = di-trans,octa-cis-undecaprenyl diphospho-N-acetyl-alpha-D-muramoyl-L-alanyl-D-glutamyl-meso-2,6-diaminopimeloyl-D-alanyl-D-alanine + UMP [RHEA:28386]
Member: undecaprenyldiphospho-muramoylpentapeptide beta-N-acetylglucosaminyltransferase (EC 2.4.1.227). Genes: murG (BFS35_002635, A0A2G5NSN8)
  di-trans,octa-cis-undecaprenyl diphospho-N-acetyl-alpha-D-muramoyl-L-alanyl-D-glutamyl-meso-2,6-diaminopimeloyl-D-alanyl-D-alanine + UDP-N-acetyl-alpha-D-glucosamine = di-trans,octa-cis-undecaprenyl diphospho-[N-acetyl-alpha-D-glucosaminyl-(1->4)]-N-acetyl-alpha-D-muramoyl-L-alanyl-D-glutamyl-meso-2,6-diaminopimeloyl-D-alanyl-D-alanine + UDP + H(+) [RHEA:31227]
Member: lipid II isoglutaminyl synthase (glutamine-hydrolyzing) (EC 6.3.5.13); glutaminase (EC 3.5.1.2). Genes: gatD (BFS35_009685, A0A2G5NLX1)
  beta-D-GlcNAc-(1->4)-Mur2Ac(oyl-L-Ala-gamma-D-Glu-L-Lys-D-Ala-D-Ala)-di-trans,octa-cis-undecaprenyl diphosphate + L-glutamine + ATP + H2O = beta-D-GlcNAc-(1->4)-Mur2Ac(oyl-L-Ala-D-isoglutaminyl-L-Lys-D-Ala-D-Ala)-di-trans,octa-cis-undecaprenyl diphosphate + L-glutamate + ADP + phosphate + H(+) [RHEA:57928]
  L-glutamine + H2O = L-glutamate + NH4(+) [RHEA:15889]
Member: lipid II isoglutaminyl synthase (glutamine-hydrolyzing) (EC 6.3.5.13). Genes: murT (BFS35_009690, A0A2G5NLV3)
  beta-D-GlcNAc-(1->4)-Mur2Ac(oyl-L-Ala-gamma-D-Glu-L-Lys-D-Ala-D-Ala)-di-trans,octa-cis-undecaprenyl diphosphate + L-glutamine + ATP + H2O = beta-D-GlcNAc-(1->4)-Mur2Ac(oyl-L-Ala-D-isoglutaminyl-L-Lys-D-Ala-D-Ala)-di-trans,octa-cis-undecaprenyl diphosphate + L-glutamate + ADP + phosphate + H(+) [RHEA:57928]
  beta-D-GlcNAc-(1->4)-Mur2Ac(oyl-L-Ala-gamma-D-O-P-Glu-L-Lys-D-Ala-D-Ala)-di-trans,octa-cis-undecaprenyl diphosphate + NH4(+) = beta-D-GlcNAc-(1->4)-Mur2Ac(oyl-L-Ala-D-isoglutaminyl-L-Lys-D-Ala-D-Ala)-di-trans,octa-cis-undecaprenyl diphosphate + phosphate + H(+) [RHEA:57932]
  beta-D-GlcNAc-(1->4)-Mur2Ac(oyl-L-Ala-gamma-D-Glu-L-Lys-D-Ala-D-Ala)-di-trans,octa-cis-undecaprenyl diphosphate + ATP = beta-D-GlcNAc-(1->4)-Mur2Ac(oyl-L-Ala-gamma-D-O-P-Glu-L-Lys-D-Ala-D-Ala)-di-trans,octa-cis-undecaprenyl diphosphate + ADP [RHEA:59488]
